AMP biosynthesis via salvage pathway in Porphyromonas crevioricanis

Class: Purine metabolism. Proteins placed by automatic annotation (unreviewed entries).

Sub-pathway: AMP from ADP
Step 1 of 1: adenylate kinase (EC 2.7.4.3). Genes: adk (NCTC12858_01672, A0A0A2G3A1)
  AMP + ATP = 2 ADP [RHEA:12973]
